Organism: Selaginella moellendorffii
Source: MapMan bin assignment (PLAZA 5.0)

Genes assigned to this bin (1):
- SMO117G0244

MapMan bin: External stimuli response > pathogen > defense mechanisms > systemic acquired resistance (SAR) > regulatory protein (SNI1)
Identifier: 26.9.3.1.3
Parent bin: External stimuli response > pathogen > defense mechanisms > systemic acquired resistance (SAR)
